Organism: Citrullus lanatus subsp. vulgaris cv. Charleston Gray
Source: WatermelonCyc enzyme list, placed on PMN pathways by enzyme name (computationally predicted pathway/genome database)

Steps:
1. a (2R,3S,4S)-leucoanthocyanidin + 2-oxoglutarate + dioxygen => a (4S)- 2,3-dehydroflavan-3,4-diol + succinate + CO2 + H2O (EC 1.14.20.4)
   enzyme: anthocyanidin synthase, encoded by CLCG07G004230, CLCG07G011030
2. a (4S)- 2,3-dehydroflavan-3,4-diol + H+ => an anthocyanidin with a 3-hydroxy group + H2O (spontaneous)
3. UDP-α-D-glucose + an anthocyanidin with a 3-hydroxy group => an anthocyanidin-3-O-β-D-glucoside + UDP + H+ (EC 2.4.1.115)
   enzyme: anthocyanidin 3-O-glucosyltransferase, encoded by CLCG06G013140, CLCG11G016860, CLCG07G009250, CLCG10G012980

Genes (6): CLCG07G004230, CLCG07G011030, CLCG06G013140, CLCG11G016860, CLCG07G009250, CLCG10G012980

This is the pathway anthocyanin biosynthesis

Identifier: PWY-5125
Synonyms: cyanidin 3-O-glucoside biosynthesis
Pathway class: Anthocyanin Biosynthesis
Linked pathways: leucopelargonidin and leucocyanidin biosynthesis; (2R,3S,4S)-leucopelargonidin -> leucopelargonidin and leucocyanidin biosynthesis; (2R,3S,4S)-leucocyanidin -> leucopelargonidin and leucocyanidin biosynthesis
Evidence in the reference record: experimental
References: PMID 11130659, 14561507, 16084717, 15282635, 12828368, 11960739, 11820759, 14552794, 16106293, 11796114, 16494872, 10074715, 11316805, 12240335, 15647808, 15807784, 8819318, 11743081, 3970546, 16464150, 15882656, 12586894, 10938372, 14675436, 11117881, 12789508, 15860424

Summary (from the reference record of this pathway):
General background: Anthocyanins are water-soluble, secondary plant products that constitute a major subgroup (about 15 to 20%) of flavonoids. Almost all vascular plants possess basic anthocyanins such as pelargonidin-3-O-glucoside and cyaniding-3-O-glucoside (this pathway) responsible for the red to magenta coloration of flowers and fruits and delphinidin-3-O-glucoside (anthocyanin biosynthesis (delphinidin 3-O-glucoside)) introducing blue tones to the floral organs of plants [PMID 11130659]. Anthocyanins play important roles as pigments of flowers and fruits in numerous plants across the plant kingdom to attract insects for pollination and act as protectants against UV-B irradiation [PMID 14561507]. They also exhibit anti-oxidant activities and therefore may serve as potential anticancer [PMID 16084717] and anti-arteriosclerosis compounds in human health [PMID 15282635] [PMID 12828368] [PMID 11960739]. Anthocyanines constitute biological active metabolites that also modulate inter-species relationships being intimately connected with the co-existence of plants with, e.g. insects, mammals, and birds [PMID 11820759]. About the pathway: Enzymes: The crucial step in this pathway is the oxidation of leucoanthocyanidins to generate respective cyanidins. Despite of intensive research over the last years (e.g. [PMID 14552794] [PMID 16106293]) this enzymatic step is still not completely understood and requires further study. Anthocyanidin synthase (ANS), a 2-oxoglutarate iron-dependent oxygenase, catalyzes the penultimate step in the biosynthesis of the anthocyanin class of flavonoids [PMID 11796114]. Anthocyanidin synthase catalyzes the in vitro conversion of leucoanthocyanidins to dihydroflavonol and flavonol intermediates (cis- and trans-isoforms) and to a minor degree anthocyanidins. In addition, (+)-catechin was found to be accepted by the ANS forming a 4,4-dimer of the oxidized (+)-catechin [PMID 16494872]. The formation of colored anthocyanidins such as pelargonidin and cyanidin from colorless leucoanthocyanidins (leucopelargonidin, leucocyanidin) was detected by the ANS-catalyzed reaction in the presence of ferrous ion, 2-oxoglutarate and ascorbate, being followed by acidification with HCI [PMID 10074715]. It has been shown that recombinant ANSs from several model plant species, snapdragon, petunia, torenia, and maize, catalyze the formation of anthocyanidins in vitro through a 2-oxoglutarate-dependent oxidation of corresponding leucoanthocyanidins [PMID 11316805]. Assuming that the site of initial oxidation is the same for anthocyanidin and dihydroflavonol formation, evidence is presented for initial oxidation at the C-3 position of the flavonoid C-ring and for two bifurcating steps during catalysis by anthocyanidin synthase [PMID 12240335]. It is assumed that the anthocyanidin synthase proceeds via stereospecific hydroxylation at the C-3 atom of the leucocyanidins which furthermore spontaneously dehydrate and finally form stable isomers, i.e. anthocyanidin pseudobase (3-flaven-2,3-diol). The other enzyme of the pathway, UDPG: flavonoid 3-O-glucosyltransferase (3-UGT) is considered as a final enzyme necessary for producing the earliest stable anthocyanin molecules in plant cells. Glucosylation is one of the most prominent modifications of compounds involved in plant secondary metabolism and often represents final steps within a pathway [PMID 15647808]. Flavonoid 3-O-glucosyltransferases catalyzing red to magenta colored anthocyanins have been identified in many plant genera such as Arabidopsis [PMID 15807784] and Gentiana [PMID 8819318]. Regulation: The flavonoid biosynthetic pathway belongs to one of the most intensely studied areas of plant secondary metabolism [PMID 11743081] and provides probably the best-investigated regulatory system in plants [PMID 15860424]. It has long been suggested that enzymes involved in the phenylpropanoid and flavonoid pathweay form multienzyme complexes that channel substrates towards required metabolic routes and entail a complex regulation [PMID 3970546]. Anthocyanin and proanthocyanin biosynthesis is basically regulated by transcription factors with MYB or helix-loop-helix (HLH) domains and a WD40 protein. Those proteins are able to mutually interact in response to the demand of the plant resulting in the activation of corresponding structural pigmentation genes [PMID 16464150] [PMID 15882656] [PMID 12586894]. Little is known so far what regulates the regulators, but light and plant hormones have been established to be central to the expression of anthocyanin biosynthetic genes [PMID 16464150]. Transport: Anthocyanins are known to be accumulated in vacuoles where the acidic environment finally causes the alteration from colorless to colored pigments. A growing body of evidence specifies that flavonoid synthesis takes place in the cytoplasm indicating that a transport step is involved in the overall biosynthesis scheme [PMID 16464150]. Genes encoding glutathione S-transferases (GST's) linked to the sequestration of anthocyanins into the tonoplast have been found in Petunia (AN9) [PMID 10938372], carnation [PMID 12789508] and Arabidopsis (TT19) [PMID 14675436]. Besides transporters that bind to certain anthocyanins and carry them to the vacuole special intravacuolar bodies, i.e. anthocyanic vacuolar inclusions (AVIs) have been found to be involved in the transport and/or accumulation of anthocyanins. They appear to serve as anthocyanin traps concentrating the pigments (preferentially anthocyanidin 3,5-diglycosides) to a proteinaceous matrix [PMID 11117881].
